Organism: Succinivibrio dextrinosolvens DSM 3072. Proteins placed by automatic annotation (unreviewed entries).

Sub-pathway: CMP-3-deoxy-D-manno-octulosonate from 3-deoxy-D-manno-octulosonate and CTP
Step 1 of 1: 3-deoxy-manno-octulosonate cytidylyltransferase (EC 2.7.7.38). Genes: kdsB (SAMN02745213_01842, A0A1T4VNS4)
  3-deoxy-alpha-D-manno-oct-2-ulosonate + CTP = CMP-3-deoxy-beta-D-manno-octulosonate + diphosphate [RHEA:23448]

Pathway: CMP-3-deoxy-D-manno-octulosonate biosynthesis (nucleotide-sugar biosynthesis) in Succinivibrio dextrinosolvens DSM 3072.
